Porphyrin and chlorophyll metabolism in Bacteroides zoogleoformans
Subsystem of 28119.4 (emmamglass/ProbioticsAndWomensHealth), a genome-scale metabolic model of Bacteroides zoogleoformans. It holds 31 reactions and 36 genes.
The model file names no subsystems; reactions are grouped by the subsystem or pathway that their identifiers have in BiGG, VMH, KEGG or MetaCyc, so a group may be only a fragment of its pathway.
The model names genes by KEGG entries, such as fpr:FP2_02770. These are probably homologs, not this organism's own genes.

1. S-Adenosyl-L-Methionine:Cobalt-Precorrin-5B (C1)-Methyltransferase (rxn07587_c), EC 2.1.1.195
   Cobalt-precorrin 5B + S-Adenosyl-L-methionine ⇌ Cobalt-precorrin 6 + S-Adenosyl-homocysteine + H+  (cytosol)
   Genes: fpr:FP2_02770 or bzg:C4H11_02160 or fpa:FPR_29210 or pth:PTH_0951

2. S-Adenosyl-L-Methionine:1-Precorrin-6Y C5,15-Methyltransferase (C-12-Decarboxylating) (rxn03491_c), EC 2.1.1.132
   Precorrin 6B + 2 S-Adenosyl-L-methionine ⇌ Precorrin 8 + CO2 + 2 S-Adenosyl-homocysteine + 2 H+  (cytosol)
   Genes: bzg:C4H11_02150

3. S-Adenosyl-L-methionine:precorrin-4 C20-methyltransferase (rxn02775_c), EC 2.1.1.130
   Precorrin 2 + S-Adenosyl-L-methionine ⇌ Precorrin 3A + S-Adenosyl-homocysteine + H+  (cytosol)
   Genes: bzg:C4H11_02245

4. S-adenosyl-L-methionine:cobalt-factor-II C20-methyltransferase (rxn14270_c), EC 2.1.1.151
   S-Adenosyl-L-methionine + Cobalt-precorrin 2 ⇌ Cobalt-factor III + S-Adenosyl-homocysteine + H+  (cytosol)
   Genes: bzg:C4H11_02245

5. S-Adenosyl-L-methionine:precorrin-3B C17-methyltransferase (rxn03513_c), EC 2.1.1.131
   Precorrin 3B + S-Adenosyl-L-methionine ⇌ Precorrin 4 + S-Adenosyl-homocysteine + 2 H+  (cytosol)
   Genes: ful:C4N20_15045 or tav:G4V39_09075

6. precorrin-3B C17-methyltransferase (rxn04047_c), EC 2.1.1.131
   Cobalt-precorrin 3 + S-Adenosyl-L-methionine ⇌ Cobalt-precorrin 4 + S-Adenosyl-homocysteine + H+  (cytosol)
   Genes: ful:C4N20_15045 or tav:G4V39_09075

7. S-adenosyl-L-methionine:precorrin-4 C11 methyltransferase (rxn03514_c), EC 2.1.1.133
   S-Adenosyl-L-methionine + Precorrin 4 ⇌ Precorrin 5 + S-Adenosyl-homocysteine + H+  (cytosol)
   Genes: pft:JBW_02359

8. Precorrin-4 C11-Methyltransferase (rxn30072_c), EC 2.1.1.133
   S-Adenosyl-L-methionine + Cobalt-precorrin 4 ⇌ Cobalt-precorrin 5 + S-Adenosyl-homocysteine  (cytosol)
   Genes: pft:JBW_02359

9. Magnesium-protoporphyrin IX chelatase (rxn38539_c), EC 6.6.1.1
   Mg + Protoporphyrin + H2O + ATP ⇌ Mg-protoporphyrin IX + ADP + Phosphate + 3 H+  (cytosol)
   Genes: paut:Pdca_14000 or mka:MK0192 or puf:UFO1_1909 or nda:Ndas_1621

10. Anaerobic Cobalt Chelatase (rxn37661_c), EC 4.99.1.3
   Co2+ + Sirohydrochlorin ⇌ Cobalt-precorrin 2 + 2 H+  (cytosol)
   Genes: bzg:C4H11_11225 or kal:KALB_1452

11. L-threonine-O-3-phosphate carboxy-lyase (rxn04385_c), EC 4.1.1.81
   L-Threonine phosphate + H+ → (R)-1-Aminopropan-2-yl phosphate + CO2  (cytosol)
   Genes: bzg:C4H11_11250

12. Adenosylcobinamide-Phosphate Synthase (rxn24142_c), EC 6.3.1.10
   ATP + (R)-1-Aminopropan-2-yl phosphate + Adenosylcobyric acid ⇌ ADP + Phosphate + H+ + Adenosyl cobinamide phosphate  (cytosol)
   Genes: bzg:C4H11_11245

13. rxn04413 (rxn04413_c), EC 2.7.1.156
   GTP + Adenosyl cobinamide ⇌ Adenosyl cobinamide phosphate + GDP + H+  (cytosol)
   Genes: bzg:C4H11_00815

14. Adenosyl cobinamide phosphate guanyltransferase (rxn03537_c), EC 2.7.7.62
   GTP + Adenosyl cobinamide phosphate ⇌ Adenosylcobinamide-GDP + PPi  (cytosol)
   Genes: bzg:C4H11_00815

15. Cobs (rxn19322_c), EC 2.7.8.26
   Adenosylcobinamide-GDP + alpha-Ribazole ⇌ H+ + GMP + Calomide  (cytosol)
   Genes: bzg:C4H11_00805

16. Atp:Cob(I)Alamin Co-Beta-Adenosyltransferase (rxn08194_c), EC 2.5.1.17
   Cbl + ATP ⇌ Calomide + Triphosphate  (cytosol)
   Genes: bzg:C4H11_01765 or bzg:C4H11_06195

17. ATP:cobinamide Cobeta-adenosyltransferase (rxn05029_c), EC 2.5.1.17
   Cobinamide + ATP ⇌ Adenosyl cobinamide + Triphosphate  (cytosol)
   Genes: bzg:C4H11_01765 or bzg:C4H11_06195

18. ATP:cob(I)yrinic acid-a,c-diamide Cobeta-adenosyltransferase (rxn03535_c), EC 2.5.1.17
   Cob(I)yrinate diamide + ATP ⇌ Adenosyl cobyrinate diamide + Triphosphate  (cytosol)
   Genes: bzg:C4H11_01765 or bzg:C4H11_06195

19. adenosylcobyric acid synthase (glutamine-hydrolysing) (rxn03540_c), EC 6.3.5.10
   4 H2O + 4 ATP + 4 L-Glutamine + Adenosyl cobyrinate diamide ⇌ Adenosylcobyric acid + 4 ADP + 4 Phosphate + 4 L-Glutamate + 4 H+  (cytosol)
   Genes: bzg:C4H11_11255

20. Cobyrinate:L-Glutamine Amido-Ligase (Adp-Forming) (rxn06979_c), EC 6.3.5.11
   Cobyrinate + 2 H2O + 2 ATP + 2 L-Glutamine ⇌ 2 ADP + 2 Phosphate + 2 L-Glutamate + 2 H+ + Cob(II)yrinate diamide  (cytosol)
   Genes: bzg:C4H11_01770

21. rxn06887 (rxn06887_c), EC 6.3.5.9
   Hydrogenobyrinate + 2 H2O + 2 ATP + 2 L-Glutamine ⇌ 2 ADP + 2 Phosphate + 2 L-Glutamate + 2 H+ + Hydrogenobyrinate diamide  (cytosol)
   Genes: bzg:C4H11_01770

22. Hydrogenobyrinic-Acid-A,C-Diamide:Cobalt Cobalt-Ligase (Adp-Forming) (rxn10476_c), EC 6.6.1.2
   Hydrogenobyrinate diamide + H2O + ATP + Co2+ ⇌ Cob(II)yrinate diamide + ADP + Phosphate + 5 H+  (cytosol)
   Genes: bzg:C4H11_06395

23. adenosylcobyric acid:(R)-1-aminopropan-2-ol ligase (ADP-forming) (rxn05054_c), EC 6.3.1.10
   1-Aminopropan-2-ol + ATP + Adenosylcobyric acid ⇌ ADP + Phosphate + H+ + Adenosyl cobinamide  (cytosol)
   Genes: bzg:C4H11_11245

24. Adenosyl cobinamide kinase (rxn03536_c), EC 2.7.1.156
   Adenosyl cobinamide + ATP ⇌ Adenosyl cobinamide phosphate + ADP + H+  (cytosol)
   Genes: bzg:C4H11_00815

25. Coproporphyrinogen-Iii:S-Adenosyl-L-Methionine Oxidoreductase(Decarboxylating) (rxn32318_c), EC 1.3.98.3, 1.3.99.22
   CoproporphyrinogenIII + 2 S-Adenosyl-L-methionine ⇌ ProtoporphyrinogenIX + 2 5'-Deoxyadenosine + 2 CO2 + 2 L-Methionine  (cytosol)
   Genes: pet:PEIBARAKI_5567 or dmt:DESME_10785 or csr:Cspa_c34350

26. Heme O Biosynthesis (rxn38143_c), EC 2.5.1.-
   Heme + Farnesyldiphosphate + H2O ⇌ hemeO + PPi + H+  (cytosol)
   Genes: bzg:C4H11_13110

27. Hydroxymethylbilane hydro-lyase(cyclizing) (rxn31104_c), EC 4.2.1.75
   Hydroxymethylbilane ⇌ UroporphyrinogenIII + H2O  (cytosol)
   Genes: bhf:C3V43_09440 or ial:IALB_0540

28. CobT (rxn38087_c), EC 2.4.2.21
   Dimethylbenzimidazole + Nicotinate ribonucleotide ⇌ Niacin + H+ + alpha-Ribazole 5'-phosphate  (cytosol)
   Genes: bpsa:BBU_1201 or bzg:C4H11_00810

29. alpha-ribazole 5-phosphate phosphatase (rxn03150_c), EC 3.1.3.73
   alpha-Ribazole 5'-phosphate + H2O → alpha-Ribazole + Phosphate  (cytosol)
   Genes: bzg:C4H11_00800

30. (S)-4-Amino-5-oxopentanoate 4,5-aminomutase (rxn38136_c), EC 5.4.3.8
   L-Glutamate1-semialdehyde ⇌ 5-Aminolevulinate  (cytosol)
   Genes: bzg:C4H11_04560 or flu:CHH17_13935

31. Ferroxidase, Iron Ii:Oxygen Oxidoreductase (rxn31826_c), EC 1.16.3.1
   4 Fe2+ + O2 + 4 H+ ⇌ 4 fe3 + 2 H2O  (cytosol)
   Genes: pbor:BSF38_03864

Genes: fpr:FP2_02770, bzg:C4H11_02160, fpa:FPR_29210, pth:PTH_0951, bzg:C4H11_02150, paut:Pdca_14000, mka:MK0192, puf:UFO1_1909, nda:Ndas_1621, bzg:C4H11_11225, kal:KALB_1452, bzg:C4H11_11250, pet:PEIBARAKI_5567, dmt:DESME_10785, csr:Cspa_c34350, bzg:C4H11_00800, bzg:C4H11_01765, bzg:C4H11_06195, bzg:C4H11_02245, bzg:C4H11_13110, bhf:C3V43_09440, ial:IALB_0540, bzg:C4H11_11255, bpsa:BBU_1201, bzg:C4H11_00810, bzg:C4H11_00805, bzg:C4H11_04560, flu:CHH17_13935, bzg:C4H11_00815, ful:C4N20_15045, tav:G4V39_09075, pft:JBW_02359, pbor:BSF38_03864, bzg:C4H11_06395, bzg:C4H11_01770, bzg:C4H11_11245